EMBL GEMs Rhodococcus kyotonensis KB10: Exchange and demand reactions
Organism: Rhodococcus kyotonensis KB10
141 reactions.

Boundary reactions, extracellular space, both ways: D-Glucose; H2O; 2-Dehydro-D-gluconate; H+; 2-Phosphoglycolate; L-Leucine; 3-Oxoadipate; L-alanine-D-glutamate-meso-2,6-diaminoheptanedioate; 4-Aminobenzoate; Chloride; L Arabinitol; Acetoacetate; Acetaldehyde; N-Acetyl-D-glucosamine; Choline; Phosphate; Acetyl-cystine-bimane; Ammonium; 2-Oxoglutarate; L-Malate; L-Asparagine; D-Alanine; L-Glutamine; L-Serine; L-Threonine; L-Arginine; Allantoin; Cys-Gly; Maltose; Maltotriose; Amylose (n=300 repeat units, alpha-1,4-glc); N-Acetyl-D-glucosamine(anhydrous)N-Acetylmuramic acid; D Arabinose; Fe3+; L-Lysine; Ornithine; L-Aspartate; Arsenite; Arsenate; Potassium; L-Proline; Bimane; R R 2 3 Butanediol; Butanesulfonate; Butanesulfonate; Butyrate (n-C4:0); Benzoate; Calcium; 1,5-Diaminopentane; Citrate; Magnesium; Mn2+; Co2+; Zinc; Succinate; CO2; L-Carnitine; Cytosine; Cu2+; O2; L-Glutamate; Diacetyl; Decanoate (n-C10:0); Dodecanoate (n-C12:0); D-Lactate; Deoxyribose; D-Galacturonate; Octadecenoate (n-C18:1); Ethanolamine; Ethanesulfonate; Ethanesulfonate; Fe2+; Enterochelin; Fe-enterobactin; Formamide; Folate; D-Fructose; Fumarate; D-Galactose; D-Galactarate; D-Gluconate; D Gluconate; D-Glucarate; D-Glucuronate; Glycerol 3-phosphate; Glycine betaine; Glycolate; Glycogen (n=1500 repeat units) (glc alpha 1,4/6 glc); Guanine; Hydrogen sulfide; 3-hydroxycinnamic acid; Protoheme; Hexanesulfonate; L-Histidine; 4-Hydroxyphenylacetate; 3-(3-hydroxy-phenyl)propionate; Hypoxanthine; Taurine; Isocitrate; L-Idonate; L-Isoleucine; Myo-Inositol; Isethionic acid; Isethionate; Lactose; L-Lactate; D-Malate; Maltoheptaose; Methanesulfonate; Nitrite; Nitric oxide; Undecaprenyl diphosphate galactose-rhamnose-mannose-abequose-acetyl; Octanoate (n-C8:0); Phenylacetic acid; Phthiocerol dimycocerosate A (Mtb); (R)-Pantothenate; Propionate (n-C3:0); L-Prolinylglycine; Putrescine; Pyruvate; Sulfate; L-Valine; Spermidine; Urea; D-Ribose; L-Rhamnose; Salmochelin-S4; D-Sorbitol; Shikimate; Sulfur; Sulfoacetate; Sulfoacetate; L-tartrate; Trehalose; Thiosulfate; Uracil; Vanillin; Xanthine; D-Xylose.
Boundary reactions, cytosol, leaves the system: 4-Hydroxy-benzyl alcohol; Siroheme.